Protoheme biosynthesis in Flavobacterium cerinum

Class: Porphyrin-containing compound metabolism. Proteins placed by automatic annotation (unreviewed entries).

Sub-pathway: protoheme from protoporphyrin-IX
Step 1 of 1: protoporphyrin ferrochelatase (EC 4.98.1.1); coproporphyrin ferrochelatase (EC 4.99.1.9). Genes: hemH (EPI11_10615, A0A444H9Q1)
  heme b + 2 H(+) = protoporphyrin IX + Fe(2+) [RHEA:22584]
  Fe-coproporphyrin III + 2 H(+) = coproporphyrin III + Fe(2+) [RHEA:49572]
